# Ascorbate and aldarate metabolism - Rathayibacter oskolensis
KEGG pathway roe00053
Organism: Rathayibacter oskolensis (Prokaryotes > Bacteria > Actinomycetota > Rathayibacter)
Genes are placed on KEGG's reference pathway by orthology. The organism may not use every step.
Class: Metabolism > Carbohydrate metabolism

## Reactions
- UDP-glucose => UDP-glucuronate. UDP-glucose + H2O + 2 NAD+ <=> UDP-glucuronate + 2 NADH + 2 H+ (R00286, EC 1.1.1.22). Catalysed by UDPglucose 6-dehydrogenase: Q0F99_13695.
- L-Gulonate <=> L-Gulono-1,4-lactone. L-Gulono-1,4-lactone + H2O <=> L-Gulonate (R02933, EC 3.1.1.17). Catalysed by gluconolactonase: Q0F99_10765.
- Ascorbate => L-Ascorbate 6-phosphate. Protein N(pi)-phospho-L-histidine + Ascorbate <=> Protein histidine + L-Ascorbate 6-phosphate (R07671, EC 2.7.1.194). Catalysed by ascorbate PTS system EIIA or EIIAB component: Q0F99_01410; ascorbate PTS system EIIB component: Q0F99_01405.
- L-Ribulose 5-phosphate <=> D-Xylulose 5-phosphate (R05850, EC 5.1.3.4). Catalysed by L-ribulose-5-phosphate 4-epimerase: Q0F99_10570.
- L-Galactose => L-Galactono-1,4-lactone. L-Galactose + NAD+ <=> L-Galactono-1,4-lactone + NADH + H+ (R07675, EC 1.1.1.122). Catalysed by D-threo-aldose 1-dehydrogenase: Q0F99_04340, Q0F99_06480, Q0F99_14955.
